Gluconeogenesis in Nonomuraea wenchangensis

Class: Carbohydrate biosynthesis. Proteins placed by automatic annotation (unreviewed entries).

Member: phosphoenolpyruvate carboxykinase (GTP) (EC 4.1.1.32). Genes: pckG (SAMN05421811_109156, A0A1I0KRJ4)
  oxaloacetate + GTP = phosphoenolpyruvate + GDP + CO2 [RHEA:10388]
Member: fructose-bisphosphatase (EC 3.1.3.11). Genes: SAMN05421811_109125 (A0A1I0KRG0)
  beta-D-fructose 1,6-bisphosphate + H2O = beta-D-fructose 6-phosphate + phosphate [RHEA:11064]
Member: glucose-6-phosphate isomerase (EC 5.3.1.9). Genes: pgi (SAMN05421811_107197, A0A1I0K858)
  alpha-D-glucose 6-phosphate = beta-D-fructose 6-phosphate [RHEA:11816]
Member: triose-phosphate isomerase (EC 5.3.1.1). Genes: tpiA (SAMN05421811_11036, A0A1I0KW39)
  D-glyceraldehyde 3-phosphate = dihydroxyacetone phosphate [RHEA:18585]
